FAD biosynthesis in Lampropedia aestuarii

Class: Cofactor biosynthesis. Proteins placed by automatic annotation (unreviewed entries).

Sub-pathway: FAD from FMN
Step 1 of 1: FAD synthase (EC 2.7.7.2); riboflavin kinase (EC 2.7.1.26). Genes: E8K88_12585 (A0A4V3YWR0)
  FMN + ATP + H(+) = FAD + diphosphate [RHEA:17237]
  riboflavin + ATP = FMN + ADP + H(+) [RHEA:14357]
